EMBL GEMs Vagococcus lutrae LBD1: Glycolysis / Gluconeogenesis
Organism: Vagococcus lutrae LBD1
20 reactions and 27 genes.
The model file names no subsystems; reactions are grouped by the subsystem or pathway that their identifiers have in BiGG, VMH, KEGG or MetaCyc, so a group may be only a fragment of its pathway.

1. Enolase (ENO), EC 4.2.1.11
   D-Glycerate 2-phosphate <=> H2O + Phosphoenolpyruvate  (cytosol)
   Genes: eno [WP_023605527_1]

2. Pyruvate kinase (PYK), EC 2.7.1.40
   ADP + H+ + Phosphoenolpyruvate => ATP + Pyruvate  (cytosol)
   Genes: WP_023605758.1

3. L-lactate dehydrogenase (LDH_L), EC 1.1.1.27
   L-Lactate + NAD+ <=> H+ + NADH + Pyruvate  (cytosol)
   Genes: WP_023606297.1

4. Pyruvate dehydrogenase (PDH), EC 2.3.1.12
   CoA + NAD+ + Pyruvate => Acetyl-CoA + CO2 + NADH  (cytosol)
   Genes: (lpdA [WP_023605634_1] and WP_023605635.1 and WP_023605636.1) or (lpdA [WP_023605634_1] and WP_023605635.1 and WP_023605636.1 and WP_023605637.1)

5. Glucose 6 phosphate isomerase (G6PI3), EC 5.3.1.9
   Beta D glucose 6 phosphate <=> D-Fructose 6-phosphate  (cytosol)

6. Fructose 6-phosphate aldolase (F6PA), EC 4.1.2
   D-Fructose 6-phosphate <=> Dihydroxyacetone + Glyceraldehyde 3-phosphate  (cytosol)
   Genes: WP_084207173.1

7. Fructose-bisphosphate aldolase (FBA), EC 4.1.2.13
   D-Fructose 1,6-bisphosphate <=> Dihydroxyacetone phosphate + Glyceraldehyde 3-phosphate  (cytosol)
   Genes: WP_023606702.1

8. Triose-phosphate isomerase (TPI), EC 5.3.1.1
   Dihydroxyacetone phosphate <=> Glyceraldehyde 3-phosphate  (cytosol)
   Genes: WP_023605529.1

9. Glyceraldehyde-3-phosphate dehydrogenase (GAPD), EC 1.2.1.59
   Glyceraldehyde 3-phosphate + NAD+ + Phosphate <=> 3-Phospho-D-glyceroyl phosphate + H+ + NADH  (cytosol)
   Genes: WP_023605531.1

10. Phosphoglycerate kinase (PGK), EC 2.7.2.3
   3-Phospho-D-glycerate + ATP <=> 3-Phospho-D-glyceroyl phosphate + ADP  (cytosol)
   Genes: WP_023605530.1

11. Phosphofructokinase (PFK), EC 2.7.1.11
   ATP + D-Fructose 6-phosphate => ADP + D-Fructose 1,6-bisphosphate + H+  (cytosol)
   Genes: WP_023605757.1

12. Fructose-bisphosphatase (FBP), EC 3.1.3.11
   D-Fructose 1,6-bisphosphate + H2O => D-Fructose 6-phosphate + Phosphate  (cytosol)
   Genes: WP_023606010.1

13. Glucose-6-phosphate isomerase (PGI), EC 5.3.1.9
   D-Glucose 6-phosphate <=> D-Fructose 6-phosphate  (cytosol)
   Genes: WP_023605891.1

14. Glycine-cleavage complex (GCCc), EC 1.8.1.4
   NAD+ + Dihydrolipolprotein => H+ + NADH + Lipoylprotein  (cytosol)
   Genes: lpdA [WP_023605634_1]

15. Phosphoglycerate mutase (PGM), EC 5.4.2.12
   D-Glycerate 2-phosphate <=> 3-Phospho-D-glycerate  (cytosol)
   Genes: gpmA [WP_023605371_1] or WP_023605528.1 or WP_023605571.1 or WP_023606882.1 or WP_023607024.1 or WP_038100240.1

16. Glucose-6-phosphate phosphatase (G6PP), EC 3.1.3.9
   D-Glucose 6-phosphate + H2O => D-Glucose + Phosphate  (cytosol)
   Genes: WP_023605659.1 or M2919_RS06315 [WP_023605832_1]

17. Hexokinase (D-glucose:ATP) (HEX1), EC 2.7.1.2
   ATP + D-Glucose => ADP + D-Glucose 6-phosphate + H+  (cytosol)
   Genes: WP_023606850.1 or WP_023607016.1

18. Glycogen phosphorylase (GLCP)
   Glycogen + Phosphate => D-Glucose 1-phosphate  (cytosol)

19. Glucose-1-phosphate adenylyltransferase (GLGC), EC 2.7.7.27
   ATP + D-Glucose 1-phosphate + H+ => ADPglucose + Diphosphate  (cytosol)
   Genes: WP_038100477.1

20. Glycogen synthase (ADPGlc) (GLCS1), EC 2.4.1.21
   ADPglucose => ADP + Glycogen + H+  (cytosol)
   Genes: WP_023605967.1